Organism: Cucumis sativus
Source: MapMan bin assignment (MapMan store resource 536)

Genes assigned to this bin (1):
- csav3_1g014120

MapMan bin: Coenzyme metabolism > chlorophyll metabolism > chlorophyll catabolism > PAO-phyllobilin pathway > pheophorbide a oxygenase (PAO)
Identifier: 7.13.2.5.3
Parent bin: Coenzyme metabolism > chlorophyll metabolism > chlorophyll catabolism > PAO-phyllobilin pathway
